XMP biosynthesis via de novo pathway in Polynucleobacter duraquae

Class: Purine metabolism. Proteins placed by automatic annotation (unreviewed entries).

Sub-pathway: XMP from IMP
Step 1 of 1: IMP dehydrogenase (EC 1.1.1.205). Genes: guaB (CL55_00013880, A0A0E3ZKH3)
  IMP + NAD(+) + H2O = XMP + NADH + H(+) [RHEA:11708]
